Trehalose degradation in Erwinia billingiae Eb661

Class: Glycan degradation. Proteins placed by automatic annotation (unreviewed entries).

Sub-pathway: D-glucose from alpha,alpha-trehalose
Step 1 of 1: alpha,alpha-trehalase (EC 3.2.1.28). Genes: treF (EbC_03830, D8MM30)
  alpha,alpha-trehalose + H2O = alpha-D-glucose + beta-D-glucose [RHEA:32675]
